Regulon: Zosma26g01220 targets
Species: Zostera marina
Database: PlantRegMap
Method: promoter scan with the factor's binding motif, no further support

Genes with the motif in their promoter (352):
Zosma37g00410, Zosma77g00850, Zosma125g00040, Zosma267g00240, Zosma320g00090, Zosma196g00110, Zosma76g00940, Zosma146g00460, Zosma27g00730, Zosma256g00050, Zosma63g00520, Zosma456g00010, Zosma32g00560, Zosma67g00160, Zosma350g00140, Zosma330g00060, Zosma25g00860, Zosma189g00340, Zosma78g00310, Zosma456g00020, Zosma96g00670, Zosma198g00060, Zosma5g01370, Zosma24g00230, Zosma2g02360,
Zosma7g00280, Zosma114g00700, Zosma1g00120, Zosma241g00260, Zosma58g00070, Zosma154g00070, Zosma154g00080, Zosma143g00110, Zosma16g00680, Zosma207g00130, Zosma389g00190, Zosma1g02300, Zosma52g00060, Zosma209g00340, Zosma80g00400, Zosma1g02160, Zosma185g00580, Zosma575g00030, Zosma30g01330, Zosma132g00300, Zosma264g00200, Zosma288g00020, Zosma63g00630, Zosma90g00030, Zosma22g01500,
Zosma1g00570, Zosma29g00030, Zosma139g00270, Zosma10g00730, Zosma21g00610, Zosma36g00400, Zosma49g00290, Zosma17g00190, Zosma4g02020, Zosma5g02280, Zosma77g00830, Zosma70g00460, Zosma70g00140, Zosma6g00790, Zosma204g00110, Zosma398g00050, Zosma206g00130, Zosma140g00330, Zosma296g00040, Zosma126g00090, Zosma34g00690, Zosma13g00870, Zosma13g00480, Zosma55g00140, Zosma265g00170,
Zosma96g00450, Zosma94g00590, Zosma160g00390, Zosma14g01350, Zosma21g01040, Zosma248g00070, Zosma153g00200, Zosma136g00160, Zosma23g00720, Zosma58g00080, Zosma185g00650, Zosma87g00930, Zosma63g00540, Zosma104g00390, Zosma24g01180, Zosma53g00060, Zosma57g00490, Zosma113g00380, Zosma49g00250, Zosma264g00190, Zosma44g00810, Zosma1g03350, Zosma44g00440, Zosma440g00150, Zosma6g00870,
Zosma84g00030, Zosma56g01590, Zosma143g00220, Zosma21g00510, Zosma63g00560, Zosma205g00420, Zosma117g00120, Zosma97g00790, Zosma211g00150, Zosma5g00220, Zosma218g00200, Zosma19g00530, Zosma107g00760, Zosma94g00560, Zosma489g00040, Zosma48g00620, Zosma13g01030, Zosma23g00150, Zosma259g00170, Zosma114g00710, Zosma55g00460, Zosma115g00020, Zosma46g00180, Zosma58g00190, Zosma24g01190,
Zosma259g00230, Zosma265g00160, Zosma16g00300, Zosma2g01130, Zosma112g00330, Zosma69g00800, Zosma123g00780, Zosma118g00290, Zosma5g01100, Zosma219g00130, Zosma114g00280, Zosma133g00660, Zosma81g00300, Zosma52g00200, Zosma222g00050, Zosma81g01070, Zosma20g01230, Zosma267g00190, Zosma389g00040, Zosma78g00440, Zosma39g00380, Zosma177g00090, Zosma1g00560, Zosma248g00410, Zosma23g01170,
Zosma18g00060, Zosma35g00690, Zosma25g01690, Zosma82g00520, Zosma37g00120, Zosma75g00260, Zosma117g00220, Zosma17g01090, Zosma24g01050, Zosma375g00010, Zosma29g00040, Zosma15g00720, Zosma177g00100, Zosma418g00110, Zosma64g00390, Zosma148g00060, Zosma167g00040, Zosma6g01850, Zosma149g00170, Zosma22g01280, Zosma172g00130, Zosma467g00080, Zosma290g00060, Zosma106g00480, Zosma126g00080,
Zosma34g00310, Zosma74g00210, Zosma240g00160, Zosma38g00880, Zosma1g02590, Zosma14g00670, Zosma112g00470, Zosma7g00290, Zosma7g01150, Zosma102g00100, Zosma13g01020, Zosma171g00310, Zosma22g01410, Zosma35g00530, Zosma123g00040, Zosma190g00060, Zosma5g02630, Zosma63g00490, Zosma88g00370, Zosma30g01080, Zosma4g00450, Zosma230g00110, Zosma34g00570, Zosma54g00660, Zosma170g00320,
Zosma6g01410, Zosma123g00010, Zosma14g00190, Zosma96g00080, Zosma4g02030, Zosma17g00070, Zosma4g00700, Zosma9g00570, Zosma48g00530, Zosma32g00260, Zosma10g01310, Zosma36g00380, Zosma122g00770, Zosma199g00190, Zosma109g00410, Zosma462g00030, Zosma185g00640, Zosma694g00020, Zosma6g00780, Zosma75g00010, Zosma7g00990, Zosma273g00080, Zosma185g00380, Zosma25g00750, Zosma94g00020,
Zosma393g00110, Zosma43g00380, Zosma123g00360, Zosma32g00520, Zosma118g00150, Zosma125g00050, Zosma107g00630, Zosma16g01150, Zosma26g00980, Zosma130g00130, Zosma20g00260, Zosma224g00330, Zosma84g00550, Zosma20g00270, Zosma37g01390, Zosma179g00210, Zosma165g00420, Zosma103g00560, Zosma427g00130, Zosma57g00080, Zosma122g00150, Zosma4g01430, Zosma9g00060, Zosma30g00650, Zosma169g00160,
Zosma208g00210, Zosma140g00240, Zosma226g00080, Zosma35g00680, Zosma50g00630, Zosma375g00020, Zosma101g00240, Zosma75g00270, Zosma72g00750, Zosma116g00360, Zosma23g01030, Zosma362g00020, Zosma87g00820, Zosma84g00640, Zosma415g00090, Zosma12g00350, Zosma64g00400, Zosma315g00050, Zosma42g00340, Zosma69g00700, Zosma93g00020, Zosma135g00180, Zosma318g00040, Zosma72g00510, Zosma97g00160,
Zosma94g00570, Zosma67g00180, Zosma211g00240, Zosma201g00060, Zosma30g01090, Zosma7g01280, Zosma12g00250, Zosma24g01040, Zosma436g00020, Zosma166g00690, Zosma211g00080, Zosma10g00490, Zosma253g00090, Zosma217g00070, Zosma46g00090, Zosma185g00390, Zosma24g01230, Zosma356g00020, Zosma9g01560, Zosma63g00650, Zosma35g00610, Zosma110g00230, Zosma122g00370, Zosma105g00730, Zosma164g00330,
Zosma64g00900, Zosma117g00330, Zosma188g00260, Zosma217g00020, Zosma117g00110, Zosma238g00170, Zosma99g00160, Zosma8185g00010, Zosma12g00240, Zosma120g00230, Zosma1g02860, Zosma1g03070, Zosma142g00120, Zosma52g01230, Zosma33g00510, Zosma215g00050, Zosma54g01170, Zosma21g00450, Zosma25g00180, Zosma262g00130, Zosma327g00080, Zosma3g00960, Zosma162g00590, Zosma64g00740, Zosma360g00050,
Zosma42g00670, Zosma193g00410, Zosma13g01310, Zosma270g00140, Zosma164g00320, Zosma289g00310, Zosma1g00110, Zosma52g00980, Zosma243g00020, Zosma1g01270, Zosma133g00390, Zosma77g00410, Zosma97g00010, Zosma156g00210, Zosma76g00500, Zosma5g02640, Zosma241g00250, Zosma208g00290, Zosma189g00550, Zosma101g00070, Zosma151g00040, Zosma55g00470, Zosma27g00580, Zosma1g02270, Zosma146g00390,
Zosma356g00070, Zosma73g00160
